Organism: Beta vulgaris
Source: MapMan bin assignment (PLAZA 5.0)

Genes assigned to this bin (9):
EL10Ac6g13353, EL10Ac6g14390, EL10Ac2g04586, EL10Ac1g00867, EL10Ac8g18502, EL10Ac8g19255, EL10Ac6g14442, EL10Ac9g22007, EL10Ac7g15771

MapMan bin: Vesicle trafficking > endocytic trafficking > ESCRT-mediated sorting > ESCRT-regulatory factor (ISTL)
Identifier: 22.4.1.5
Parent bin: Vesicle trafficking > endocytic trafficking > ESCRT-mediated sorting
